Alanine, aspartate and glutamate metabolism - Alistipes communis
KEGG pathway acou00250
Organism: Alistipes communis (Prokaryotes > Bacteria > Bacteroidota > Alistipes)
Projected from a reference pathway through KEGG orthologs, so not all of it need apply to this organism.
Class: Metabolism > Amino acid metabolism

Reactions:
- L-Glutamate => 4-Aminobutanoate. L-Glutamate <=> 4-Aminobutanoate + CO2 (R00261, EC 4.1.1.15). Catalysed by glutamate decarboxylase: A5CBH24_21330.
- L-Glutamate <=> Ammonia + 2-Oxoglutarate. L-Glutamate + NADP+ + H2O <=> 2-Oxoglutarate + Ammonia + NADPH + H+ (R00248, EC 1.4.1.13, 1.4.1.4). Catalysed by glutamate dehydrogenase (NADP+): gdhB (A5CBH24_08370), gdhA (A5CBH24_15860); glutamate synthase (NADPH) small chain: A5CBH24_04920.
- L-Glutamine + 2-Oxoglutarate => L-Glutamate. 2 L-Glutamate + NADP+ <=> L-Glutamine + 2-Oxoglutarate + NADPH + H+ (R00114, EC 1.4.1.13). Catalysed by glutamate synthase (NADPH) small chain: A5CBH24_04920.
- L-Glutamate => L-Glutamine. ATP + L-Glutamate + Ammonia <=> ADP + Orthophosphate + L-Glutamine (R00253, EC 6.3.1.2). Catalysed by glutamine synthetase: A5CBH24_17490.
- L-Glutamine => Ammonia + L-Glutamate. L-Glutamine + H2O <=> L-Glutamate + Ammonia (R00256, EC 3.5.1.2, 6.3.5.5). Catalysed by glutaminase: glsA (A5CBH24_18360); carbamoyl-phosphate synthase large subunit: carB (A5CBH24_14890); carbamoyl-phosphate synthase small subunit: carA (A5CBH24_14880).
- L-Glutamine => Carbamoyl phosphate. 2 ATP + L-Glutamine + HCO3- + H2O <=> 2 ADP + Orthophosphate + L-Glutamate + Carbamoyl phosphate (R00575, EC 6.3.5.5). Catalysed by carbamoyl-phosphate synthase large subunit: carB; carbamoyl-phosphate synthase small subunit: carA.
- 2-Oxoglutaramate => 2-Oxoglutarate. 2-Oxoglutaramate + H2O <=> 2-Oxoglutarate + Ammonia (R00269, EC 3.5.1.3). Catalysed by omega-amidase: A5CBH24_21250.
- L-Glutamine => D-Glucosamine 6-phosphate. L-Glutamine + D-Fructose 6-phosphate <=> L-Glutamate + D-Glucosamine 6-phosphate (R00768, EC 2.6.1.16). Catalysed by glutamine---fructose-6-phosphate transaminase (isomerizing): glmS (A5CBH24_01810).
- L-Glutamine => 5-Phosphoribosylamine. 5-Phosphoribosylamine + Diphosphate + L-Glutamate <=> L-Glutamine + 5-Phospho-alpha-D-ribose 1-diphosphate + H2O (R01072, EC 2.4.2.14). Catalysed by amidophosphoribosyltransferase: purF (A5CBH24_15020).
- Pyruvate => L-Alanine. L-Alanine + NAD+ + H2O <=> Pyruvate + Ammonia + NADH + H+ (R00396, EC 1.4.1.1). Catalysed by alanine dehydrogenase: A5CBH24_25130.
- 2-Oxosuccinamate => Oxaloacetate. 2-Oxosuccinamate + H2O <=> Oxaloacetate + Ammonia (R00348, EC 3.5.1.3). Catalysed by omega-amidase: A5CBH24_21250.
- L-Aspartate <=> Oxaloacetate. L-Aspartate + 2-Oxoglutarate <=> Oxaloacetate + L-Glutamate (R00355, EC 2.6.1.1). Catalysed by aspartate aminotransferase: A5CBH24_14670.
- L-Aspartate => Oxaloacetate. L-Aspartate + H2O + Oxygen <=> Oxaloacetate + Ammonia + Hydrogen peroxide (R00357, EC 1.4.3.16). Catalysed by L-aspartate oxidase: A5CBH24_13980.
- L-Asparagine => L-Aspartate. L-Asparagine + H2O <=> L-Aspartate + Ammonia (R00485, EC 3.5.1.1). Catalysed by L-asparaginase: A5CBH24_10900.
- L-Aspartate <=> L-Asparagine. ATP + L-Aspartate + L-Glutamine + H2O <=> AMP + Diphosphate + L-Asparagine + L-Glutamate (R00578, EC 6.3.5.4). Catalysed by asparagine synthase (glutamine-hydrolysing): A5CBH24_18130.
- L-Aspartate => N6-(1,2-Dicarboxyethyl)-AMP. GTP + IMP + L-Aspartate <=> GDP + Orthophosphate + N6-(1,2-Dicarboxyethyl)-AMP (R01135, EC 6.3.4.4). Catalysed by adenylosuccinate synthase: purA (A5CBH24_25990).
- N6-(1,2-Dicarboxyethyl)-AMP => Fumarate. N6-(1,2-Dicarboxyethyl)-AMP <=> Fumarate + AMP (R01083, EC 4.3.2.2). Catalysed by adenylosuccinate lyase: A5CBH24_04780.
- L-Aspartate => N-Carbamoyl-L-aspartate. Carbamoyl phosphate + L-Aspartate <=> Orthophosphate + N-Carbamoyl-L-aspartate (R01397, EC 2.1.3.2). Catalysed by aspartate carbamoyltransferase catalytic subunit: pyrB (A5CBH24_14950).
- L-Aspartate => N-(L-Arginino)succinate. ATP + L-Citrulline + L-Aspartate <=> AMP + Diphosphate + N-(L-Arginino)succinate (R01954, EC 6.3.4.5). Catalysed by argininosuccinate synthase: A5CBH24_16740.
- N-(L-Arginino)succinate => Fumarate. N-(L-Arginino)succinate <=> Fumarate + L-Arginine (R01086, EC 4.3.2.1). Catalysed by argininosuccinate lyase: argH (A5CBH24_16670).
